MapMan bin: RNA processing > RNA modification > mRNA methylation > adenosine N6-methylation > adenosine N6-methyltransferase complex > component MTA
Species: Physcomitrium patens
Database: MapMan bin assignment (MapMan store resource 542)
Identifier: 16.2.5.1.1.1
Parent bin: RNA processing > RNA modification > mRNA methylation > adenosine N6-methylation > adenosine N6-methyltransferase complex

Genes assigned to this bin (1):
- pp3c1_32590v3.1
